Subunit: PDLIM5
Organism: Homo sapiens

Predicted complexes listed under this subunit:
CNN3, PDLIM5 [hu.MAP2]
RWDD2B, PDLIM5 [hu.MAP2]
RWDD2B, CNN3, PDLIM5 [hu.MAP2]
RWDD2B, PDLIM5, ACY3 [hu.MAP3]